Organism: Actinidia chinensis
Source: MapMan bin assignment (PLAZA 5.0)

Genes assigned to this bin (2):
- Actinidia06337
- Actinidia26439

MapMan bin: RNA processing > organelle machinery > RNA modification > tRNA modification > MnmA pathway > tRNA thiouridylase
Identifier: 16.11.3.1.1.1
Parent bin: RNA processing > organelle machinery > RNA modification > tRNA modification > MnmA pathway
